One subsystem of EMBL GEMs Kaistia adipata DSM 17808, a genome-scale metabolic model of Kaistia adipata DSM 17808: 5 reactions and 2 genes.
The model file names no subsystems; reactions are grouped by the subsystem or pathway that their identifiers have in BiGG, VMH, KEGG or MetaCyc, so a group may be only a fragment of its pathway.

1. DCPDPS
   Farnesyl diphosphate + 7 Isopentenyl diphosphate -> 7 Diphosphate + (E,E,E,E,E,E,E,Z,Z) Decaprenyl diphosphate  (cytosol)

2. UDPDPS2
   Isopentenyl diphosphate + (E,E,E,E,E,E,E,Z,Z) Decaprenyl diphosphate -> Diphosphate + Undecaprenyl diphosphate  (cytosol)
   Genes: WP_084639668.1

3. Decaprenyl synthase, EC 2.5.1.91
   Farnesyl diphosphate + 7 Isopentenyl diphosphate -> 7 Diphosphate + All trans Decaprenyl diphosphate  (cytosol)
   Genes: WP_084639668.1

4. Undecaprenyl-diphosphate synthase
   Isopentenyl diphosphate + All trans Decaprenyl diphosphate -> Diphosphate + Undecaprenyl diphosphate  (cytosol)
   Genes: WP_084639668.1

5. 2C-methyl-D-erythritol 2,4 cyclodiphosphate dehydratase
   2-C-methyl-D-erythritol 2,4-cyclodiphosphate + H+ -> 1-hydroxy-2-methyl-2-(E)-butenyl 4-diphosphate + H2O  (cytosol)
   Genes: WP_051231270.1

Genes: WP_084639668.1, WP_051231270.1

Subsystem: Polyprenyl Metabolism